# Ribosome - Pipistrellus kuhlii (Kuhl's pipistrelle)
KEGG pathway pkl03010
Organism: Pipistrellus kuhlii (Kuhl's pipistrelle) (Eukaryotes > Animals > Mammals > Chiroptera)
The steps and any description are KEGG's general ones. This genome's genes are matched to them by orthology.
Class: Genetic Information Processing > Translation

## Genes
- 118731116: large subunit 5.8S ribosomal RNA [K01986]
- MRPL1 (118704852): large subunit ribosomal protein L1 [K02863]
- MRPL10 (118732295): large subunit ribosomal protein L10 [K02864]
- RPL10A (118705085): large subunit ribosomal protein L10Ae [K02865]
- 118730864: large subunit ribosomal protein L10Ae [K02865]
- RPL10 (118706415): large subunit ribosomal protein L10e [K02866]
- RPL10L (118706421): large subunit ribosomal protein L10e [K02866]
- 118724610: large subunit ribosomal protein L10e [K02866]
- 118727298: large subunit ribosomal protein L10e [K02866]
- MRPL11 (118706964): large subunit ribosomal protein L11 [K02867]
- 118723053: large subunit ribosomal protein L11e [K02868]
- RPL11 (118724842): large subunit ribosomal protein L11e [K02868]
- 118724008: 60S ribosomal protein L12-like [K02870]
- MRPL13 (118718248): large subunit ribosomal protein L13 [K02871]
- RPL13A (118712219): large subunit ribosomal protein L13Ae [K02872]
- RPL13 (118720690): large subunit ribosomal protein L13e [K02873]
- MRPL14 (118705369): large subunit ribosomal protein L14 [K02874]
- MRPL15 (118718261): large subunit ribosomal protein L15 [K02876]
- RPL15 (118715401): large subunit ribosomal protein L15e [K02877]
- MRPL16 (118713703): large subunit ribosomal protein L16 [K02878]
- MRPL17 (118712453): large subunit ribosomal protein L17 [K02879]
- 118707120: large subunit ribosomal protein L17e [K02880]
- RPL17 (118708467): large subunit ribosomal protein L17e [K02880]
- MRPL18 (118705893): large subunit ribosomal protein L18 [K02881]
- 118717880: large subunit ribosomal protein L18Ae [K02882]
- RPL18A (118725971): large subunit ribosomal protein L18Ae [K02882]
- 118707522: 60S ribosomal protein L18-like [K02883]
- 118715346: 60S ribosomal protein L18-like [K02883]
- 118730216: 60S ribosomal protein L18 [K02883]
- MRPL19 (118717588): large subunit ribosomal protein L19 [K02884]
- RPL19 (118702194): large subunit ribosomal protein L19e [K02885]
- MRPL2 (118705247): large subunit ribosomal protein L2 [K02886]
- MRPL20 (118732033): large subunit ribosomal protein L20 [K02887]
- MRPL21 (118712863): large subunit ribosomal protein L21 [K02888]
- RPL21 (118728976): 60S ribosomal protein L21 [K02889]
- MRPL22 (118710916): large subunit ribosomal protein L22 [K02890]
- 118711590: large subunit ribosomal protein L22e [K02891]
- RPL22L1 (118722876): large subunit ribosomal protein L22e [K02891]
- RPL22 (118731972): large subunit ribosomal protein L22e [K02891]
- MRPL23 (118713988): large subunit ribosomal protein L23 [K02892]
- 118705412: 60S ribosomal protein L23a-like [K02893]
- 118707432: 60S ribosomal protein L23a-like [K02893]
- 118721325: 60S ribosomal protein L23a-like [K02893]
- 118731716: large subunit ribosomal protein L23e [K02894]
- RPL23 (118732285): large subunit ribosomal protein L23e [K02894]
- MRPL24 (118721781): large subunit ribosomal protein L24 [K02895]
- 118706424: 60S ribosomal protein L26-like [K02898]
- MRPL27 (118726499): large subunit ribosomal protein L27 [K02899]
- 118728876: 60S ribosomal protein L27a-like [K02900]
- MRPL28 (118731624): large subunit ribosomal protein L28 [K02902]
- RPL28 (118718055): large subunit ribosomal protein L28e [K02903]
- 118719002: large subunit ribosomal protein L28e [K02903]
- RPL29 (118715614): large subunit ribosomal protein L29e [K02905]
- 118724338: large subunit ribosomal protein L29e [K02905]
- MRPL3 (118715348): large subunit ribosomal protein L3 [K02906]
- MRPL30 (118721262): large subunit ribosomal protein L30 [K02907]
- 118726100: 60S ribosomal protein L30-like [K02908]
- 118726507: 60S ribosomal protein L30 [K02908]
- MRPL32 (118714465): large subunit ribosomal protein L32 [K02911]
- 118731847: LOW QUALITY PROTEIN: 60S ribosomal protein L32-like [K02912]
- MRPL33 (118717167): large subunit ribosomal protein L33 [K02913]
- MRPL34 (118706617): large subunit ribosomal protein L34 [K02914]
- 118724729: 60S ribosomal protein L34-like [K02915]
- MRPL35 (118717630): large subunit ribosomal protein L35 [K02916]
- MRPL36 (118703222): large subunit ribosomal protein L36 [K02919]
- RPL36 (118731179): large subunit ribosomal protein L36e [K02920]
- RPL37 (118703622): large subunit ribosomal protein L37e [K02922]
- 118724167: large subunit ribosomal protein L37e [K02922]
- RPL38 (118702076): 60S ribosomal protein L38 [K02923]
- 118722518: 60S ribosomal protein L39 [K02924]
- 118724394: 60S ribosomal protein L39-like [K02924]
- RPL3L (118703019): large subunit ribosomal protein L3e [K02925]
- RPL3 (118728923): large subunit ribosomal protein L3e [K02925]
- MRPL4 (118731219): large subunit ribosomal protein L4 [K02926]
- 118704993: ubiquitin-like [K02927]
- 118705128: ubiquitin-60S ribosomal protein L40-like [K02927]
- 118705305: ubiquitin-like [K02927]
- 118711657: ubiquitin-60S ribosomal protein L40-like [K02927]
- UBA52 (118725813): ubiquitin-60S ribosomal protein L40 [K02927]
- 118728676: ubiquitin-60S ribosomal protein L40-like [K02927]
- 118731177: ubiquitin-like [K02927]
- 118709533: 60S ribosomal protein L36a-like [K02929]
- 118712179: 60S ribosomal protein L36a-like [K02929]
- 118729571: 60S ribosomal protein L36a-like [K02929]
- RPL36AL (118730093): 60S ribosomal protein L36a-like [K02929]
- 118717266: large subunit ribosomal protein L4e [K02930]
- RPL4 (118719097): large subunit ribosomal protein L4e [K02930]
- 118725235: 60S ribosomal protein L6 [K02934]
- MRPL12 (118704562): large subunit ribosomal protein L7/L12 [K02935]
- RPL7A (118708891): large subunit ribosomal protein L7Ae [K02936]
- 118709280: large subunit ribosomal protein L7Ae [K02936]
- 118708127: 60S ribosomal protein L7-like [K02937]
- RPL8 (118710114): large subunit ribosomal protein L8e [K02938]
- MRPL9 (118727289): large subunit ribosomal protein L9 [K02939]
- RPLP0 (118725405): large subunit ribosomal protein LP0 [K02941]
- 118707535: 60S acidic ribosomal protein P1-like [K02942]
- 118714892: 60S acidic ribosomal protein P1-like [K02942]
- 118720714: 60S acidic ribosomal protein P1-like isoform X1 [K02942]
- 118732249: 60S acidic ribosomal protein P1-like [K02942]
- RPLP2 (118717961): large subunit ribosomal protein LP2 [K02943]
- 118722017: large subunit ribosomal protein LP2 [K02943]
- MRPS10 (118705323): small subunit ribosomal protein S10 [K02946]
- RPS10 (118706118): small subunit ribosomal protein S10e [K02947]
- MRPS11 (118704312): small subunit ribosomal protein S11 [K02948]
- RPS11 (118712222): small subunit ribosomal protein S11e [K02949]
- 118722196: small subunit ribosomal protein S11e [K02949]
- MRPS12 (118702451): small subunit ribosomal protein S12 [K02950]
- 118723011: small subunit ribosomal protein S12 [K02950]
- RPS12 (118706148): 40S ribosomal protein S12 [K02951]
- RPS13 (118712523): small subunit ribosomal protein S13e [K02953]
- MRPS14 (118721386): small subunit ribosomal protein S14 [K02954]
- RPS14 (118711347): small subunit ribosomal protein S14e [K02955]
- 118718378: small subunit ribosomal protein S14e [K02955]
- 118714584: small subunit ribosomal protein S15 [K02956]
- MRPS15 (118724317): small subunit ribosomal protein S15 [K02956]
- RPS15A (118702860): 40S ribosomal protein S15a [K02957]
- 118703064: 40S ribosomal protein S15a-like [K02957]
- 118715983: 40S ribosomal protein S15a-like [K02957]
- MRPS16 (118718883): small subunit ribosomal protein S16 [K02959]
- RPS16 (118702225): small subunit ribosomal protein S16e [K02960]
- MRPS17 (118702930): small subunit ribosomal protein S17 [K02961]
- RPS17 (118706376): small subunit ribosomal protein S17e [K02962]
- 118722045: small subunit ribosomal protein S17e [K02962]
- MRPS18C (118704619): small subunit ribosomal protein S18 [K02963]
- 118704733: small subunit ribosomal protein S18 [K02963]
- MRPS18A (118705556): small subunit ribosomal protein S18 [K02963]
- RPS18 (118705682): small subunit ribosomal protein S18e [K02964]
- 118730735: small subunit ribosomal protein S18e [K02964]
- RPS19 (118702333): small subunit ribosomal protein S19e [K02966]
- 118711507: small subunit ribosomal protein S19e [K02966]
- MRPS2 (118707049): small subunit ribosomal protein S2 [K02967]
- RPS20 (118718274): small subunit ribosomal protein S20e [K02969]
- 118720149: small subunit ribosomal protein S20e [K02969]
- MRPS21 (118721194): small subunit ribosomal protein S21 [K02970]
- RPS21 (118708640): small subunit ribosomal protein S21e [K02971]
- 118725548: small subunit ribosomal protein S21e [K02971]
- 118713365: 40S ribosomal protein S23-like [K02973]
- 118721135: 40S ribosomal protein S23-like [K02973]
- 118718137: 40S ribosomal protein S24-like [K02974]
- RPS24 (118719096): 40S ribosomal protein S24 isoform X1 [K02974]
- 118702284: ubiquitin-40S ribosomal protein S27a-like [K02977]
- 118704098: ubiquitin-40S ribosomal protein S27a-like [K02977]
- 118709183: ubiquitin-40S ribosomal protein S27a-like [K02977]
- RPS27A (118717375): ubiquitin-40S ribosomal protein S27a [K02977]
- 118728932: ubiquitin-40S ribosomal protein S27a [K02977]
- 118729933: ubiquitin-40S ribosomal protein S27a-like [K02977]
- 118705953: 40S ribosomal protein S27-like isoform X1 [K02978]
- 118708887: 40S ribosomal protein S27-like [K02978]
- 118721693: 40S ribosomal protein S27-like [K02978]
- 118718523: 40S ribosomal protein S29-like [K02980]
- 118722649: 40S ribosomal protein S29 [K02980]
- 118731901: 40S ribosomal protein S29-like [K02980]
- RPS2 (118703021): small subunit ribosomal protein S2e [K02981]
- 118724417: small subunit ribosomal protein S2e [K02981]
- FAU (118714952): ubiquitin-like protein fubi and ribosomal protein S30 isoform X1 [K02983]
- 118731794: ubiquitin-like protein FUBI [K02983]
- 118716932: 40S ribosomal protein S3a-like [K02984]
- RPS3 (118712473): small subunit ribosomal protein S3e [K02985]
- 118722593: small subunit ribosomal protein S3e [K02985]
- MRPS5 (118717703): small subunit ribosomal protein S5 [K02988]
- RPS5 (118712406): small subunit ribosomal protein S5e [K02989]
- SLC5A3 (118714835): small subunit ribosomal protein S6 [K02990]
- RPS6 (118716614): small subunit ribosomal protein S6e [K02991]
- MRPS7 (118704438): small subunit ribosomal protein S7 [K02992]
- RPS7 (118714847): small subunit ribosomal protein S7e [K02993]
- 118714201: small subunit ribosomal protein S8e [K02995]
- RPS8 (118723735): small subunit ribosomal protein S8e [K02995]
- MRPS9 (118727949): small subunit ribosomal protein S9 [K02996]
- RPSA (118715511): 40S ribosomal protein SA [K02998]
- 118722999: 40S ribosomal protein SA-like [K02998]
- 118726278: 40S ribosomal protein SA-like [K02998]
- 118723134: LOW QUALITY PROTEIN: receptor of activated protein C kinase 1-like [K14753]
- 118723140: LOW QUALITY PROTEIN: receptor of activated protein C kinase 1-like [K14753]
- RACK1 (118726080): receptor of activated protein C kinase 1 isoform X1 [K14753]
- MRPL58 (118704443): peptidyl-tRNA hydrolase ICT1, mitochondrial isoform X1 [K15033; EC 3.1.1.29]
- MRPS18B (118714063): small subunit ribosomal protein S18b, mitochondrial [K16174]
- AURKAIP1 (118732030): aurora kinase A-interacting protein (small subunit ribosomal protein S38) [K16830]
- MRPS22 (118715289): small subunit ribosomal protein S22 [K17401]
- MRPS23 (118728081): small subunit ribosomal protein S23 [K17402]
- MRPS24 (118717980): small subunit ribosomal protein S24 [K17403]
- MRPS25 (118715249): small subunit ribosomal protein S25 [K17404]
- MRPS26 (118708135): small subunit ribosomal protein S26 [K17405]
- MRPS27 (118703325): small subunit ribosomal protein S27 [K17406]
- MRPS28 (118718460): small subunit ribosomal protein S28 [K17407]
- DAP3 (118721635): 28S ribosomal protein S29, mitochondrial [K17408]
- MRPS30 (118703407): small subunit ribosomal protein S30 [K17409]
- MRPS31 (118730000): small subunit ribosomal protein S31 [K17410]
- MRPS33 (118713945): 28S ribosomal protein S33, mitochondrial [K17411]
- 118724480: 28S ribosomal protein S33, mitochondrial-like [K17411]
- MRPS34 (118703880): small subunit ribosomal protein S34 [K17412]
- MRPS35 (118728474): small subunit ribosomal protein S35 [K17413]
- KGD4 (118702662): small subunit ribosomal protein S36 [K17414]
- MRPL37 (118724899): large subunit ribosomal protein L37 [K17418]
- MRPL38 (118704598): large subunit ribosomal protein L38 [K17419]
- MRPL39 (118723483): large subunit ribosomal protein L39 [K17420]
- MRPL41 (118707066): large subunit ribosomal protein L41 [K17422]
- MRPL43 (118719426): large subunit ribosomal protein L43 [K17424]
- MRPL44 (118709689): large subunit ribosomal protein L44 [K17425; EC 3.1.26.-]
- MRPL46 (118704311): large subunit ribosomal protein L46 [K17427]
- 118718866: large subunit ribosomal protein L47 [K17428]
- MRPL47 (118722916): large subunit ribosomal protein L47 [K17428]
- MRPL48 (118712685): large subunit ribosomal protein L48 [K17429]
- MRPL49 (118714953): large subunit ribosomal protein L49 [K17430]
- MRPL50 (118716247): large subunit ribosomal protein L50 [K17431]
- MRPL51 (118728691): large subunit ribosomal protein L51 [K17432]
- MRPL52 (118725063): large subunit ribosomal protein L52 [K17433]
- MRPL54 (118731383): large subunit ribosomal protein L54 [K17435]
- MRPL55 (118726176): large subunit ribosomal protein L55 [K17436]
- 118729186: large subunit ribosomal protein L55 [K17436]
- PTCD3 (118717624): pentatricopeptide repeat domain-containing protein 3, mitochondrial isoform X1 [K17659]
